Gastrulation

Organism: Sus scrofa
Source: Reactome R-SSC-9758941; GO: gastrulation (GO:0007369)

Inferred computationally, by protein orthology, from the curated human pathway; names of forms and residue numbers follow that pathway's proteins.

PMID: 34417090, 34168324, 34294089, 33484705, 35077679, 33199445, 24954643, 14756329, 32473204

Part of: Developmental Biology
Sub-pathways:
- Specification of the neural plate border

Members (sub-pathways included) (3): TFAP2A, TFAP2B, TFAP2C